Cell cycle organisation > mitosis and meiosis > sister chromatid separation > cohesin establishment > cohesin cofactor (PDS5)
Carpinus fangiana, MapMan bin assignment (PLAZA 5.0)

Identifier: 13.3.4.3.2
Parent bin: Cell cycle organisation > mitosis and meiosis > sister chromatid separation > cohesin establishment

Genes assigned to this bin (2):
- Cfa016012
- Cfa013070
